Phosphatidylethanolamine biosynthesis in [Pasteurella] mairii

Class: Phospholipid metabolism. Proteins placed by automatic annotation (unreviewed entries).

Sub-pathway: phosphatidylethanolamine from CDP-diacylglycerol
Step 2 of 2: phosphatidylserine decarboxylase (EC 4.1.1.65). Genes: psd (NCTC10699_01453, A0A379B5R0)
  a 1,2-diacyl-sn-glycero-3-phospho-L-serine + H(+) = a 1,2-diacyl-sn-glycero-3-phosphoethanolamine + CO2 [RHEA:20828]
